Chorismate biosynthesis in Serratia odorifera DSM 4582

Class: Metabolic intermediate biosynthesis. Proteins placed by automatic annotation (unreviewed entries).

Sub-pathway: chorismate from D-erythrose 4-phosphate and phosphoenolpyruvate
Step 1 of 7: 3-deoxy-7-phosphoheptulonate synthase (EC 2.5.1.54). Genes: aroF (HMPREF0758_0404, D4DWV4), aroH (HMPREF0758_3952, D4E702), aroG (HMPREF0758_4820, D4E9H0)
  D-erythrose 4-phosphate + phosphoenolpyruvate + H2O = 7-phospho-2-dehydro-3-deoxy-D-arabino-heptonate + phosphate [RHEA:14717]
Step 2 of 7: 3-dehydroquinate synthase (EC 4.2.3.4). Genes: aroB (HMPREF0758_1023, D4DYM3)
  7-phospho-2-dehydro-3-deoxy-D-arabino-heptonate = 3-dehydroquinate + phosphate [RHEA:21968]
Step 3 of 7: 3-dehydroquinate dehydratase (EC 4.2.1.10). Genes: aroQ (HMPREF0758_1810, D4E136)
  3-dehydroquinate = 3-dehydroshikimate + H2O [RHEA:21096]
Step 4 of 7: shikimate dehydrogenase (NADP(+)) (EC 1.1.1.25). Genes: aroE (HMPREF0758_0923, D4DYC3)
  shikimate + NADP(+) = 3-dehydroshikimate + NADPH + H(+) [RHEA:17737]
Step 5 of 7: shikimate kinase (EC 2.7.1.71). Genes: aroK (HMPREF0758_0260, D4DWG0), aroK (HMPREF0758_1024, D4DYM4)
  shikimate + ATP = 3-phosphoshikimate + ADP + H(+) [RHEA:13121]
Step 6 of 7: 3-phosphoshikimate 1-carboxyvinyltransferase (EC 2.5.1.19). Genes: aroA (HMPREF0758_4385, D4E885)
  3-phosphoshikimate + phosphoenolpyruvate = 5-O-(1-carboxyvinyl)-3-phosphoshikimate + phosphate [RHEA:21256]
Step 7 of 7: chorismate synthase (EC 4.2.3.5). Genes: aroC (HMPREF0758_2727, D4E3H7)
  5-O-(1-carboxyvinyl)-3-phosphoshikimate = chorismate + phosphate [RHEA:21020]
